L-threonine degradation via oxydo-reductase pathway in Kluyvera georgiana ATCC 51603

Class: Amino-acid degradation. Proteins placed by automatic annotation (unreviewed entries).

Sub-pathway: glycine from L-threonine
Step 1 of 2: L-threonine 3-dehydrogenase (EC 1.1.1.103). Genes: tdh (M989_00289, A0A1B7K7M7)
  L-threonine + NAD(+) = (2S)-2-amino-3-oxobutanoate + NADH + H(+) [RHEA:13161]
Step 2 of 2: glycine C-acetyltransferase (EC 2.3.1.29). Genes: kbl (M989_00288, A0A1B7K7P2)
  glycine + acetyl-CoA = (2S)-2-amino-3-oxobutanoate + CoA [RHEA:20736]
